MapMan bin: nucleotide metabolism > synthesis > pyrimidine > dihydroorotase
Species: Chlamydomonas reinhardtii
Database: MapMan bin assignment (MapMan 3, JGI v5.5)
Identifier: 23.1.1.3
Parent bin: nucleotide metabolism > synthesis > pyrimidine

Genes assigned to this bin (1):
- CHLRE_11g467550v5 (uncharacterized protein)
